Organism: Bergeyella zoohelcum ATCC 43767. Proteins placed by automatic annotation (unreviewed entries).

Sub-pathway: CTP from cytidine
Step 1 of 3: uridine/cytidine kinase (EC 2.7.1.48). Genes: HMPREF9699_01754 (K1LFL0)
  cytidine + ATP = CMP + ADP + H(+) [RHEA:24674]
  uridine + ATP = UMP + ADP + H(+) [RHEA:16825]

Pathway: CTP biosynthesis via salvage pathway (pyrimidine metabolism) in Bergeyella zoohelcum ATCC 43767.
